Phytohormone action > jasmonic acid > perception and signal transduction
Cucumis sativus L., MapMan bin assignment (PLAZA 5.0)

Identifier: 11.7.2
Parent bin: Phytohormone action > jasmonic acid
Child terms with annotated genes: Phytohormone action > jasmonic acid > perception and signal transduction > receptor complex (2)

Phytohormone action > jasmonic acid > perception and signal transduction > receptor complex (2):
CsaV3_5G008910, CsaV3_3G030830
